Butanoate metabolism in Psychrobacillus vulpis

Class: Lipid metabolism. Proteins placed by automatic annotation (unreviewed entries).

Other members. Genes: FG384_02740 (A0A544TUP4)
